GPCR downstream signalling

Organism: Gallus gallus
Source: Reactome R-GGA-388396; GO: G protein-coupled receptor signaling pathway (GO:0007186)

Inferred computationally, by protein orthology, from the curated human pathway; names of forms and residue numbers follow that pathway's proteins.

Part of: Signaling by GPCR
Sub-pathways:
- G alpha (12/13) signalling events
- G alpha (s) signalling events
- G-protein beta:gamma signalling
- G alpha (q) signalling events
- G alpha (i) signalling events
- G alpha (z) signalling events

Evidence (PubMed): 12040175, 18240029, 18515421, 12058044, 18434541, 9417641, 13679574, 15251227, 19935667, 18488142

Genes (sub-pathways included) (447): A0A8V0WZG3, A0A8V0XK43, A0A8V0XN90, A0A8V0Z5M2, A6QR74, ABHD12, ABHD6, ABR, ADCY1, ADCY2, ADCY3, ADCY5, ADCY6, ADCY7, ADCY8, ADCY9, ADCYAP1, ADCYAP1R1, ADORA1, ADORA2A, ADORA2B, ADORA3, ADRA1A, ADRA1B, ADRA1D, ADRA2A, ADRA2B, ADRA2C, ADRB1, ADRB2, ADRB3, AGT, AGTR1, AGTR2, AKAP13, AKT1, ANXA1, APLN, APLNR1, APP, ARHGEF10, ARHGEF10L, ARHGEF11, ARHGEF12, ARHGEF16, ARHGEF26, ARHGEF3, ARHGEF33, ARHGEF37, ARHGEF38, ARHGEF39, ARHGEF4, ARHGEF5, ARHGEF6, ARHGEF7, ARHGEF9, ASPR, AVPR1B, BDKRB1, BRS3, BTK, C3, C3AR1L, CALCA, CALCR, CALCRL, CASR, CCK, CCK1R, CCL20, CCL4, CCLI5, CCLI8, CCLL4, CCR10, CCR2, CCR4, CCR5, CCR6, CCR7, CCR9, CDC42, CDK5, CGA, CHRM2, CHRM4, CHRM5, CNR1, CNR2, CRH, CRHR1, CRHR2, CX3CL1, CX3CR1, CXCL12, CXCL13, CXCL13L3, CXCL8, CXCR1, CXCR4, CXCR5, CYSLTR1, CYSLTR2, D1A, DAGLA, DAGLB, DGKA, DGKB, DGKD, DGKE, DGKG, DGKH, DGKI, DGKK, DGKQ, DGKZ, DRD3, DRD4, ECT2, EDN2, EDN3, EDNRA, EDNRB, EGFR, EP3, EP4, F1NEH2, F2, F2RL1, F2RL2, FFAR2L7, FFAR4, FGD3, FGD4, FSHB, FSHR, GAL, GALR1L, GALR2, GALR3, GCG, GCGR, GHRH, GHRHR, GHRL, GHSR, GIP, GIPR, GLP2R, GNA11, GNA12, GNA13, GNA14, GNAI1, GNAI2, GNAI3, GNAL, GNAT1, GNAT2, GNAT3, GNAZ, GNB1, GNB3, GNB4, GNB5, GNG10, GNG11, GNG12, GNG5, GNG7, GNGT2, GNRH1, GNRHR3, GPER1, GPR1, GPR132, GPR143, GPR15, GPR17, GPR18, GPR183, GPR20, GPR27, GPR37, GPR37L1, GPR4, GPR55, GPR65, GPR83, GPRC6A, GPSM1, GPSM2, GR42L6, GRB2, GRK2, GRK5, GRK6, GRM1, GRM2, GRM3, GRM4, GRM5, GRM7, GRM8, GRP, GRPR, HBEGF, HCRT, HRAS, HRH1, HRH2, HTR1B, HTR1D, HTR1E, HTR1F, HTR2A, HTR2C, HTR2b, HTR4, HTR5A, HTR6, HTR7, IAPP, IL8L1, ITGA5, ITGB1, ITPR1, ITPR2, ITPR3, ITSN1, KALRN, KNG1, LOC100858386, LOC101747503, LOC107049761, LOC107050724, LOC107051449, LOC107051813, LOC112531231, LOC112531260, LOC121106433, LOC121107853, LOC121111891, LOC416197, LOC422147, LOC428525, LOC430746, LPAR1, LPAR2, LPAR3, LPAR4, LPAR5, LPAR6, MAPK3, MC1R, MC2R, MC3R, MC4R, MC5R, MCF2, MCF2L, MGLL, MLN, MLNR, MTNR1A, MTNR1B, MYO18B, NET1, NGEF, NMB, NMBR, NMUR1, NMUR2, NPB, NPBWR1, NPBWR2, NPFFR1, NPFFR2, NPS, NPSR1, NPW, NPY, NPY1R, NPY2R, NPY4R, NPY5R, NRAS, NTS, NTSR1, OBSL1, OPN1LW, OPN4, OPN5, OPRD1, OPRK1, OPRL1, OPRM1, OXGR1, OXT, OXTR, P2RY1, P2RY12, P2RY13, P2RY14, P2RY2, P2RY3, P2RY4, PAK1, PDE10A, PDE11A, PDE1A, PDE1B, PDE1C, PDE3A, PDE3B, PDE4B, PDE4C, PDE4D, PDE7A, PDE7B, PDE8A, PDE8B, PDPK1, PDYN, PENK, PIK3CA, PIK3CG, PIK3R1, PIK3R2, PIK3R3, PIK3R5, PIK3R6, PLA2G4A, PLCB1, PLCB2, PLCB4, PLEKHG5, PLXNB3, PMCH, PNOC, POMC, PPP1CA, PPP1R1B, PREX1, PRKACB, PRKAR1A, PRKAR1B, PRKAR2A, PRKAR2B, PRKCD, PRKCE, PRKCH, PRKCQ, PROK1, PROK2, PROKR1, PSAP, PTAFR, PTGER2, PTGFR, PTH, PTH1R, PTHLH, QRFPR, RAMP3, RASGRF2, RBM44, RCJMB04_15e18, RCJMB04_22c19, RCJMB04_23b22, RCJMB04_31m22, RGR, RGS1, RGS11, RGS12, RGS13, RGS14, RGS16, RGS17, RGS18, RGS19, RGS2, RGS20, RGS21, RGS4, RGS5, RGS6, RGS7, RGS8, RGS9, RGSL1, RHO, RHOA, RHOC, ROCK1, ROCK2, RPS6KA1, RPS6KA2, RPS6KA3, RRH, S1PR2, S1PR3, S1PR4, SHC1, SOS1, SOS2, SRC, SS1R, SS2R, SS4R, SST7, SSTR3, SSTR5, SUCNR1, TAAR1, TAAR2, TAAR5, TAC1, TACR2, TACR3, TAS1R1, TAS1R3, TAS2R40, TAS2R7, TBXA2R, TIAM1, TIAM2, TRH, TRHR, TRIO, TRPC3, TRPC6, TRPC7, TSHB, TSHR, UTS2, UTS2B, UTS2R, VAV2, VAV3, VIP, VIPR1, VIPR2, VT4, XCR1, cOpn3m, cRhoB